Regulon: SapurV1A.0868s0040 targets
Species: Salix purpurea
Database: PlantRegMap
Method: promoter scan with the factor's binding motif, no further support

Genes with the motif in their promoter (902):
SapurV1A.2199s0040, SapurV1A.0007s0190, SapurV1A.0034s0240, SapurV1A.1726s0060, SapurV1A.0179s0140, SapurV1A.1813s0010, SapurV1A.0439s0090, SapurV1A.1439s0030, SapurV1A.3110s0030, SapurV1A.0125s0150, SapurV1A.0976s0060, SapurV1A.0001s1480, SapurV1A.0021s0270, SapurV1A.0980s0090, SapurV1A.0023s0380, SapurV1A.0025s0680, SapurV1A.1725s0010, SapurV1A.0009s0570, SapurV1A.0032s0660, SapurV1A.0338s0020, SapurV1A.0014s0190, SapurV1A.0001s0600, SapurV1A.0969s0020, SapurV1A.1769s0020, SapurV1A.0631s0090,
SapurV1A.0291s0050, SapurV1A.0485s0160, SapurV1A.0735s0020, SapurV1A.0699s0300, SapurV1A.0289s0020, SapurV1A.0207s0280, SapurV1A.0688s0020, SapurV1A.1090s0010, SapurV1A.0019s0760, SapurV1A.1323s0070, SapurV1A.0277s0260, SapurV1A.0501s0120, SapurV1A.2033s0010, SapurV1A.3362s0040, SapurV1A.0239s0370, SapurV1A.0094s0020, SapurV1A.1637s0010, SapurV1A.0894s0040, SapurV1A.1762s0010, SapurV1A.0053s0480, SapurV1A.0034s0410, SapurV1A.0529s0160, SapurV1A.0243s0490, SapurV1A.0027s0370, SapurV1A.0054s0120,
SapurV1A.0059s0460, SapurV1A.0550s0290, SapurV1A.0779s0080, SapurV1A.0070s0320, SapurV1A.0095s0070, SapurV1A.0042s0240, SapurV1A.1140s0090, SapurV1A.0178s0080, SapurV1A.0963s0080, SapurV1A.0823s0170, SapurV1A.6416s0010, SapurV1A.0208s0340, SapurV1A.0326s0030, SapurV1A.0973s0020, SapurV1A.1114s0010, SapurV1A.0392s0140, SapurV1A.0007s0720, SapurV1A.1774s0010, SapurV1A.0777s0090, SapurV1A.0192s0320, SapurV1A.3275s0030, SapurV1A.0490s0250, SapurV1A.0043s0710, SapurV1A.0135s0260, SapurV1A.0812s0110,
SapurV1A.2654s0040, SapurV1A.0004s1140, SapurV1A.0950s0010, SapurV1A.0090s0010, SapurV1A.0040s0160, SapurV1A.0028s0110, SapurV1A.2693s0010, SapurV1A.0130s0130, SapurV1A.0154s0090, SapurV1A.0368s0260, SapurV1A.0990s0010, SapurV1A.0063s0450, SapurV1A.0820s0100, SapurV1A.3068s0010, SapurV1A.0131s0230, SapurV1A.0236s0080, SapurV1A.0187s0090, SapurV1A.0755s0160, SapurV1A.1070s0140, SapurV1A.1560s0050, SapurV1A.0359s0360, SapurV1A.0136s0340, SapurV1A.0456s0090, SapurV1A.0361s0220, SapurV1A.2413s0010,
SapurV1A.4230s0010, SapurV1A.0364s0300, SapurV1A.5035s0010, SapurV1A.1528s0020, SapurV1A.3150s0010, SapurV1A.0372s0110, SapurV1A.2732s0010, SapurV1A.0019s1060, SapurV1A.0082s0170, SapurV1A.0070s0280, SapurV1A.0014s0500, SapurV1A.0011s0170, SapurV1A.2609s0010, SapurV1A.0081s0300, SapurV1A.0028s0530, SapurV1A.0766s0010, SapurV1A.0176s0300, SapurV1A.0015s0160, SapurV1A.0841s0160, SapurV1A.0205s0190, SapurV1A.0002s0390, SapurV1A.0662s0130, SapurV1A.0186s0340, SapurV1A.0114s0250, SapurV1A.0015s0340,
SapurV1A.0286s0010, SapurV1A.0881s0030, SapurV1A.0963s0130, SapurV1A.0154s0190, SapurV1A.0218s0530, SapurV1A.0098s0240, SapurV1A.0362s0130, SapurV1A.2774s0020, SapurV1A.0080s0360, SapurV1A.0894s0150, SapurV1A.4238s0010, SapurV1A.0335s0110, SapurV1A.1209s0050, SapurV1A.2973s0010, SapurV1A.1500s0020, SapurV1A.0102s0430, SapurV1A.0041s0150, SapurV1A.0230s0160, SapurV1A.1519s0050, SapurV1A.0271s0240, SapurV1A.1036s0040, SapurV1A.0411s0030, SapurV1A.0211s0230, SapurV1A.0947s0060, SapurV1A.0570s0120,
SapurV1A.1463s0120, SapurV1A.0571s0180, SapurV1A.0177s0010, SapurV1A.0475s0110, SapurV1A.1241s0060, SapurV1A.0235s0310, SapurV1A.0112s0050, SapurV1A.0340s0240, SapurV1A.1354s0030, SapurV1A.0371s0270, SapurV1A.0055s0130, SapurV1A.0323s0060, SapurV1A.0651s0090, SapurV1A.0278s0100, SapurV1A.1486s0040, SapurV1A.0138s0230, SapurV1A.0261s0110, SapurV1A.1550s0070, SapurV1A.0281s0230, SapurV1A.0176s0230, SapurV1A.0030s0410, SapurV1A.4929s0010, SapurV1A.0802s0250, SapurV1A.0643s0110, SapurV1A.0077s0330,
SapurV1A.0042s0070, SapurV1A.1057s0020, SapurV1A.0399s0050, SapurV1A.0548s0020, SapurV1A.0537s0120, SapurV1A.0278s0230, SapurV1A.0669s0120, SapurV1A.0109s0180, SapurV1A.2276s0010, SapurV1A.0188s0460, SapurV1A.0215s0170, SapurV1A.4074s0020, SapurV1A.0089s0410, SapurV1A.0056s0580, SapurV1A.0274s0230, SapurV1A.1285s0060, SapurV1A.0684s0150, SapurV1A.0218s0450, SapurV1A.1879s0020, SapurV1A.0010s0510, SapurV1A.1370s0040, SapurV1A.0188s0300, SapurV1A.1186s0100, SapurV1A.5959s0010, SapurV1A.0009s0670,
SapurV1A.0418s0310, SapurV1A.1048s0050, SapurV1A.0432s0200, SapurV1A.0529s0090, SapurV1A.1287s0040, SapurV1A.1427s0070, SapurV1A.0869s0140, SapurV1A.0007s0030, SapurV1A.0343s0080, SapurV1A.0896s0070, SapurV1A.0019s0510, SapurV1A.2218s0010, SapurV1A.2000s0010, SapurV1A.0035s0470, SapurV1A.1200s0120, SapurV1A.0465s0190, SapurV1A.1424s0010, SapurV1A.0220s0100, SapurV1A.0951s0040, SapurV1A.0181s0190, SapurV1A.0025s0760, SapurV1A.7042s0010, SapurV1A.0857s0090, SapurV1A.0309s0090, SapurV1A.0838s0120,
SapurV1A.1000s0110, SapurV1A.0715s0030, SapurV1A.0451s0080, SapurV1A.0215s0110, SapurV1A.0034s0720, SapurV1A.1578s0040, SapurV1A.0932s0010, SapurV1A.1500s0010, SapurV1A.0499s0010, SapurV1A.1121s0030, SapurV1A.0327s0020, SapurV1A.0790s0130, SapurV1A.0073s0080, SapurV1A.0469s0020, SapurV1A.5460s0010, SapurV1A.0379s0040, SapurV1A.0053s0810, SapurV1A.0419s0280, SapurV1A.0453s0150, SapurV1A.0394s0020, SapurV1A.0096s0480, SapurV1A.0725s0050, SapurV1A.5905s0010, SapurV1A.0015s0530, SapurV1A.3328s0020,
SapurV1A.3368s0010, SapurV1A.0101s0290, SapurV1A.1625s0050, SapurV1A.2254s0010, SapurV1A.0122s0010, SapurV1A.0805s0130, SapurV1A.0865s0130, SapurV1A.0005s1270, SapurV1A.0977s0080, SapurV1A.0166s0510, SapurV1A.1271s0080, SapurV1A.0690s0050, SapurV1A.0425s0220, SapurV1A.1623s0060, SapurV1A.0501s0130, SapurV1A.1116s0040, SapurV1A.0306s0300, SapurV1A.0458s0320, SapurV1A.0209s0300, SapurV1A.1169s0060, SapurV1A.0464s0180, SapurV1A.0124s0140, SapurV1A.0918s0140, SapurV1A.0413s0130, SapurV1A.0157s0130,
SapurV1A.0981s0150, SapurV1A.0107s0370, SapurV1A.0388s0160, SapurV1A.0396s0110, SapurV1A.0156s0240, SapurV1A.0362s0290, SapurV1A.0137s0310, SapurV1A.0784s0020, SapurV1A.0004s0880, SapurV1A.0754s0080, SapurV1A.0879s0080, SapurV1A.0139s0440, SapurV1A.0241s0080, SapurV1A.0168s0410, SapurV1A.0101s0270, SapurV1A.1356s0160, SapurV1A.0171s0150, SapurV1A.2554s0020, SapurV1A.0754s0110, SapurV1A.0107s0290, SapurV1A.3720s0010, SapurV1A.0932s0080, SapurV1A.0707s0060, SapurV1A.0301s0030, SapurV1A.0042s0570,
SapurV1A.1042s0050, SapurV1A.1929s0060, SapurV1A.0480s0090, SapurV1A.0603s0010, SapurV1A.0808s0060, SapurV1A.3793s0010, SapurV1A.0084s0250, SapurV1A.0058s0150, SapurV1A.0407s0200, SapurV1A.1664s0010, SapurV1A.1142s0030, SapurV1A.4545s0010, SapurV1A.3134s0010, SapurV1A.1042s0020, SapurV1A.1630s0020, SapurV1A.0267s0010, SapurV1A.2259s0020, SapurV1A.0264s0410, SapurV1A.0020s0590, SapurV1A.1627s0010, SapurV1A.0061s0300, SapurV1A.0625s0010, SapurV1A.0359s0010, SapurV1A.0176s0490, SapurV1A.0603s0020,
SapurV1A.0100s0210, SapurV1A.0033s0160, SapurV1A.0110s0300, SapurV1A.0623s0020, SapurV1A.0423s0130, SapurV1A.0877s0020, SapurV1A.3026s0020, SapurV1A.0220s0070, SapurV1A.0438s0160, SapurV1A.0360s0160, SapurV1A.1472s0070, SapurV1A.0721s0120, SapurV1A.2005s0050, SapurV1A.0263s0280, SapurV1A.0387s0230, SapurV1A.5683s0010, SapurV1A.4827s0010, SapurV1A.1716s0030, SapurV1A.5862s0010, SapurV1A.0033s0580, SapurV1A.1249s0100, SapurV1A.0226s0260, SapurV1A.0299s0170, SapurV1A.0044s0260, SapurV1A.0083s0120,
SapurV1A.0531s0110, SapurV1A.0130s0070, SapurV1A.0251s0050, SapurV1A.0709s0140, SapurV1A.0308s0220, SapurV1A.0052s0550, SapurV1A.0622s0170, SapurV1A.0065s0530, SapurV1A.0001s0260, SapurV1A.0221s0130, SapurV1A.1236s0020, SapurV1A.4206s0010, SapurV1A.0044s0670, SapurV1A.0636s0130, SapurV1A.0039s0350, SapurV1A.0023s0630, SapurV1A.0025s0240, SapurV1A.1877s0050, SapurV1A.0004s0330, SapurV1A.1002s0050, SapurV1A.2185s0010, SapurV1A.0295s0250, SapurV1A.0056s0330, SapurV1A.0539s0100, SapurV1A.0293s0070,
SapurV1A.0035s0550, SapurV1A.0552s0040, SapurV1A.1427s0020, SapurV1A.0442s0280, SapurV1A.0002s0110, SapurV1A.5128s0010, SapurV1A.0168s0130, SapurV1A.0530s0110, SapurV1A.0655s0160, SapurV1A.0525s0040, SapurV1A.2732s0020, SapurV1A.0020s0250, SapurV1A.0189s0090, SapurV1A.0532s0200, SapurV1A.2500s0020, SapurV1A.0862s0200, SapurV1A.0229s0260, SapurV1A.0793s0010, SapurV1A.0655s0030, SapurV1A.1566s0030, SapurV1A.2244s0010, SapurV1A.0064s0220, SapurV1A.0555s0050, SapurV1A.0167s0150, SapurV1A.0134s0120,
SapurV1A.3315s0010, SapurV1A.0282s0170, SapurV1A.0449s0350, SapurV1A.0711s0060, SapurV1A.0161s0200, SapurV1A.0289s0210, SapurV1A.0686s0140, SapurV1A.0017s0320, SapurV1A.5075s0010, SapurV1A.1625s0010, SapurV1A.1267s0040, SapurV1A.0372s0120, SapurV1A.0538s0120, SapurV1A.0861s0080, SapurV1A.0499s0250, SapurV1A.0660s0060, SapurV1A.0351s0050, SapurV1A.0098s0010, SapurV1A.0068s0320, SapurV1A.0111s0400, SapurV1A.0050s0230, SapurV1A.1090s0030, SapurV1A.0405s0020, SapurV1A.1344s0050, SapurV1A.0206s0420,
SapurV1A.1575s0050, SapurV1A.0070s0150, SapurV1A.0072s0410, SapurV1A.1223s0040, SapurV1A.1184s0050, SapurV1A.0091s0050, SapurV1A.0062s0240, SapurV1A.0086s0550, SapurV1A.0515s0010, SapurV1A.0153s0370, SapurV1A.8179s0010, SapurV1A.0607s0260, SapurV1A.1290s0040, SapurV1A.0117s0420, SapurV1A.0699s0090, SapurV1A.1671s0050, SapurV1A.1400s0050, SapurV1A.0900s0040, SapurV1A.0134s0430, SapurV1A.0601s0230, SapurV1A.0055s0050, SapurV1A.0142s0420, SapurV1A.0074s0260, SapurV1A.1612s0040, SapurV1A.4214s0010,
SapurV1A.3236s0010, SapurV1A.0122s0460, SapurV1A.0418s0320, SapurV1A.0951s0060, SapurV1A.0241s0170, SapurV1A.0041s0670, SapurV1A.2681s0010, SapurV1A.0246s0130, SapurV1A.0390s0270, SapurV1A.1220s0080, SapurV1A.0059s0740, SapurV1A.0825s0020, SapurV1A.0063s0640, SapurV1A.1699s0040, SapurV1A.0053s0390, SapurV1A.0272s0190, SapurV1A.0019s0340, SapurV1A.1320s0080, SapurV1A.0485s0100, SapurV1A.0649s0040, SapurV1A.0434s0050, SapurV1A.0013s0800, SapurV1A.0394s0010, SapurV1A.0418s0270, SapurV1A.0195s0060,
SapurV1A.0272s0170, SapurV1A.0004s0400, SapurV1A.1209s0080, SapurV1A.0017s0810, SapurV1A.0004s0290, SapurV1A.0257s0090, SapurV1A.0453s0050, SapurV1A.0010s0520, SapurV1A.0816s0010, SapurV1A.0166s0500, SapurV1A.0023s0930, SapurV1A.1951s0020, SapurV1A.4393s0010, SapurV1A.0141s0090, SapurV1A.1712s0030, SapurV1A.1386s0020, SapurV1A.0785s0040, SapurV1A.2248s0010, SapurV1A.1659s0030, SapurV1A.0248s0030, SapurV1A.1198s0020, SapurV1A.0816s0060, SapurV1A.0923s0190, SapurV1A.0251s0070, SapurV1A.3909s0020,
SapurV1A.0005s1030, SapurV1A.0367s0220, SapurV1A.0274s0170, SapurV1A.0001s1910, SapurV1A.8180s0010, SapurV1A.0005s0050, SapurV1A.1188s0120, SapurV1A.1302s0090, SapurV1A.0225s0100, SapurV1A.0017s0370, SapurV1A.0028s0570, SapurV1A.0069s0300, SapurV1A.0703s0060, SapurV1A.0444s0270, SapurV1A.0070s0640, SapurV1A.0028s0330, SapurV1A.0044s0550, SapurV1A.0010s0570, SapurV1A.0186s0110, SapurV1A.0034s0610, SapurV1A.0557s0300, SapurV1A.0725s0110, SapurV1A.0845s0180, SapurV1A.0230s0260, SapurV1A.2193s0020,
SapurV1A.0260s0110, SapurV1A.2890s0010, SapurV1A.0228s0210, SapurV1A.0289s0290, SapurV1A.5499s0010, SapurV1A.0496s0090, SapurV1A.0016s0150, SapurV1A.0156s0180, SapurV1A.0023s0240, SapurV1A.0465s0180, SapurV1A.0012s0660, SapurV1A.0174s0150, SapurV1A.0158s0450, SapurV1A.0066s0240, SapurV1A.0482s0070, SapurV1A.0897s0080, SapurV1A.0610s0120, SapurV1A.0041s0330, SapurV1A.0168s0240, SapurV1A.0557s0210, SapurV1A.0744s0100, SapurV1A.0260s0160, SapurV1A.0152s0290, SapurV1A.0181s0180, SapurV1A.0050s0370,
SapurV1A.0308s0260, SapurV1A.0401s0210, SapurV1A.0730s0100, SapurV1A.4100s0010, SapurV1A.1070s0080, SapurV1A.5957s0010, SapurV1A.3258s0010, SapurV1A.0222s0400, SapurV1A.4119s0010, SapurV1A.0293s0080, SapurV1A.0023s1040, SapurV1A.0298s0050, SapurV1A.0020s0690, SapurV1A.0364s0080, SapurV1A.0029s0480, SapurV1A.0211s0200, SapurV1A.0249s0150, SapurV1A.0554s0320, SapurV1A.0165s0130, SapurV1A.0674s0050, SapurV1A.0045s0350, SapurV1A.0702s0110, SapurV1A.7634s0010, SapurV1A.0235s0040, SapurV1A.0044s0350,
SapurV1A.0832s0110, SapurV1A.0002s0880, SapurV1A.1569s0020, SapurV1A.0002s0850, SapurV1A.0254s0070, SapurV1A.0322s0240, SapurV1A.0368s0220, SapurV1A.0003s0570, SapurV1A.0857s0050, SapurV1A.2007s0010, SapurV1A.0855s0030, SapurV1A.0017s0310, SapurV1A.0497s0080, SapurV1A.1450s0080, SapurV1A.0403s0020, SapurV1A.0651s0070, SapurV1A.0379s0130, SapurV1A.2241s0010, SapurV1A.1092s0100, SapurV1A.0897s0060, SapurV1A.0229s0020, SapurV1A.0302s0160, SapurV1A.0233s0080, SapurV1A.5521s0010, SapurV1A.0498s0230,
SapurV1A.0025s0110, SapurV1A.3541s0010, SapurV1A.0028s0740, SapurV1A.3012s0010, SapurV1A.0559s0170, SapurV1A.0034s0710, SapurV1A.0200s0200, SapurV1A.0451s0200, SapurV1A.1634s0010, SapurV1A.0117s0190, SapurV1A.1351s0070, SapurV1A.2005s0020, SapurV1A.0386s0220, SapurV1A.0317s0020, SapurV1A.2243s0030, SapurV1A.0517s0060, SapurV1A.1024s0070, SapurV1A.4121s0010, SapurV1A.0248s0400, SapurV1A.0810s0100, SapurV1A.8783s0010, SapurV1A.1176s0060, SapurV1A.0086s0420, SapurV1A.0200s0220, SapurV1A.0517s0190,
SapurV1A.6601s0010, SapurV1A.0438s0090, SapurV1A.3199s0010, SapurV1A.0001s1690, SapurV1A.0251s0200, SapurV1A.0157s0020, SapurV1A.0145s0070, SapurV1A.1287s0070, SapurV1A.0005s0280, SapurV1A.4096s0010, SapurV1A.0917s0050, SapurV1A.0110s0460, SapurV1A.2303s0010, SapurV1A.0762s0190, SapurV1A.0588s0200, SapurV1A.0043s0350, SapurV1A.0633s0190, SapurV1A.0977s0030, SapurV1A.0679s0130, SapurV1A.0887s0010, SapurV1A.3525s0010, SapurV1A.0251s0020, SapurV1A.0009s0700, SapurV1A.0070s0750, SapurV1A.0291s0020,
SapurV1A.1535s0050, SapurV1A.1391s0080, SapurV1A.0004s0940, SapurV1A.1409s0110, SapurV1A.0059s0280, SapurV1A.0071s0600, SapurV1A.1916s0020, SapurV1A.0176s0470, SapurV1A.0089s0700, SapurV1A.0044s0450, SapurV1A.1087s0010, SapurV1A.0656s0030, SapurV1A.1756s0040, SapurV1A.0159s0050, SapurV1A.1438s0110, SapurV1A.0112s0230, SapurV1A.0090s0090, SapurV1A.2958s0010, SapurV1A.0004s0500, SapurV1A.0260s0040, SapurV1A.1415s0070, SapurV1A.0001s1890, SapurV1A.0188s0350, SapurV1A.1562s0060, SapurV1A.1149s0020,
SapurV1A.0321s0200, SapurV1A.1142s0020, SapurV1A.0068s0740, SapurV1A.1128s0080, SapurV1A.0699s0200, SapurV1A.0814s0070, SapurV1A.0542s0080, SapurV1A.0030s0200, SapurV1A.5509s0010, SapurV1A.0460s0070, SapurV1A.0383s0070, SapurV1A.0150s0100, SapurV1A.0277s0240, SapurV1A.1238s0100, SapurV1A.0006s1310, SapurV1A.0172s0100, SapurV1A.1023s0130, SapurV1A.0422s0010, SapurV1A.1931s0020, SapurV1A.2269s0020, SapurV1A.0662s0120, SapurV1A.0347s0290, SapurV1A.0196s0340, SapurV1A.0430s0170, SapurV1A.1083s0170,
SapurV1A.0781s0040, SapurV1A.0550s0070, SapurV1A.1272s0030, SapurV1A.0717s0090, SapurV1A.0108s0030, SapurV1A.0213s0380, SapurV1A.4766s0010, SapurV1A.0739s0180, SapurV1A.0359s0030, SapurV1A.0005s1050, SapurV1A.1415s0050, SapurV1A.1213s0050, SapurV1A.0008s0450, SapurV1A.0001s0470, SapurV1A.0803s0140, SapurV1A.0331s0190, SapurV1A.1146s0020, SapurV1A.2465s0020, SapurV1A.0070s0580, SapurV1A.1272s0010, SapurV1A.0076s0540, SapurV1A.0774s0020, SapurV1A.0425s0290, SapurV1A.1290s0130, SapurV1A.2873s0020,
SapurV1A.1240s0070, SapurV1A.0041s0690, SapurV1A.0213s0440, SapurV1A.0572s0060, SapurV1A.1638s0060, SapurV1A.2286s0050, SapurV1A.4698s0010, SapurV1A.0272s0180, SapurV1A.0222s0110, SapurV1A.0026s0150, SapurV1A.0006s0370, SapurV1A.1852s0020, SapurV1A.0488s0030, SapurV1A.0337s0070, SapurV1A.1463s0060, SapurV1A.0507s0260, SapurV1A.0065s0440, SapurV1A.0432s0020, SapurV1A.3914s0020, SapurV1A.0131s0200, SapurV1A.0760s0120, SapurV1A.0400s0290, SapurV1A.1247s0010, SapurV1A.1249s0140, SapurV1A.0190s0270,
SapurV1A.0418s0180, SapurV1A.0978s0140, SapurV1A.0107s0040, SapurV1A.0321s0300, SapurV1A.1318s0100, SapurV1A.0799s0050, SapurV1A.0720s0070, SapurV1A.0241s0250, SapurV1A.0544s0080, SapurV1A.0821s0080, SapurV1A.0365s0160, SapurV1A.1212s0110, SapurV1A.0487s0260, SapurV1A.0911s0100, SapurV1A.0507s0080, SapurV1A.0019s0890, SapurV1A.0088s0180, SapurV1A.0316s0050, SapurV1A.1081s0110, SapurV1A.0757s0180, SapurV1A.0173s0100, SapurV1A.1472s0060, SapurV1A.0037s0280, SapurV1A.1152s0050, SapurV1A.0174s0160,
SapurV1A.1870s0020, SapurV1A.1683s0100, SapurV1A.1968s0080, SapurV1A.3493s0010, SapurV1A.0963s0010, SapurV1A.1741s0050, SapurV1A.0411s0020, SapurV1A.1556s0020, SapurV1A.0357s0020, SapurV1A.1124s0080, SapurV1A.0454s0050, SapurV1A.4643s0010, SapurV1A.5059s0030, SapurV1A.0033s0200, SapurV1A.0988s0090, SapurV1A.0187s0130, SapurV1A.1108s0060, SapurV1A.0212s0020, SapurV1A.1179s0020, SapurV1A.0044s0170, SapurV1A.0178s0010, SapurV1A.0928s0150, SapurV1A.0855s0020, SapurV1A.0181s0040, SapurV1A.1384s0020,
SapurV1A.0005s0250, SapurV1A.0038s0270, SapurV1A.1002s0060, SapurV1A.0011s0190, SapurV1A.1614s0020, SapurV1A.0131s0210, SapurV1A.0937s0040, SapurV1A.0431s0030, SapurV1A.0466s0170, SapurV1A.3779s0010, SapurV1A.0787s0170, SapurV1A.5416s0020, SapurV1A.0159s0030, SapurV1A.0033s0550, SapurV1A.0577s0270, SapurV1A.0101s0310, SapurV1A.0445s0070, SapurV1A.0739s0140, SapurV1A.0315s0020, SapurV1A.0070s0110, SapurV1A.0418s0260, SapurV1A.2213s0020, SapurV1A.0188s0200, SapurV1A.0083s0060, SapurV1A.2220s0010,
SapurV1A.4150s0010, SapurV1A.0331s0180, SapurV1A.0351s0110, SapurV1A.0744s0090, SapurV1A.0187s0350, SapurV1A.0085s0180, SapurV1A.1146s0030, SapurV1A.0634s0160, SapurV1A.0719s0070, SapurV1A.1187s0090, SapurV1A.0407s0270, SapurV1A.0010s0700, SapurV1A.0124s0150, SapurV1A.0808s0230, SapurV1A.2797s0020, SapurV1A.0027s0890, SapurV1A.0115s0300, SapurV1A.0958s0070, SapurV1A.0220s0160, SapurV1A.0890s0030, SapurV1A.1285s0080, SapurV1A.0001s0490, SapurV1A.1827s0010, SapurV1A.0533s0130, SapurV1A.1637s0040,
SapurV1A.0089s0510, SapurV1A.0106s0240, SapurV1A.0140s0230, SapurV1A.0214s0430, SapurV1A.0168s0390, SapurV1A.8782s0010, SapurV1A.0716s0130, SapurV1A.0242s0080, SapurV1A.0976s0080, SapurV1A.0533s0280, SapurV1A.0004s0650, SapurV1A.0034s0340, SapurV1A.0670s0050, SapurV1A.0311s0240, SapurV1A.0328s0030, SapurV1A.3429s0010, SapurV1A.0045s0270, SapurV1A.0233s0070, SapurV1A.0973s0080, SapurV1A.0084s0350, SapurV1A.1542s0010, SapurV1A.0580s0010, SapurV1A.0353s0060, SapurV1A.0262s0210, SapurV1A.1225s0120,
SapurV1A.0366s0030, SapurV1A.1846s0020, SapurV1A.1991s0050, SapurV1A.0162s0080, SapurV1A.1085s0110, SapurV1A.0557s0120, SapurV1A.0081s0040, SapurV1A.3166s0010, SapurV1A.1485s0010, SapurV1A.0119s0350, SapurV1A.0457s0030, SapurV1A.0783s0010, SapurV1A.0049s0170, SapurV1A.0299s0190, SapurV1A.7156s0010, SapurV1A.2016s0010, SapurV1A.0335s0070, SapurV1A.1475s0100, SapurV1A.0086s0290, SapurV1A.0226s0120, SapurV1A.0015s0120, SapurV1A.0290s0130, SapurV1A.0332s0180, SapurV1A.0643s0120, SapurV1A.0555s0170,
SapurV1A.1924s0010, SapurV1A.4873s0010
